# Tryptophan metabolism - Paracoccus saliphilus
KEGG pathway psap00380
Organism: Paracoccus saliphilus (Prokaryotes > Bacteria > Alphaproteobacteria > Paracoccus)
Genes are placed on KEGG's reference pathway by orthology. The organism may not use every step.
Class: Metabolism > Amino acid metabolism

## Reactions
  L-Tryptophan => L-Formylkynurenine. L-Tryptophan + Oxygen <=> L-Formylkynurenine (R00678, EC 1.13.11.11). Catalysed by tryptophan 2,3-dioxygenase: kynA (JHX88_03430).
  3-Hydroxy-L-kynurenine => 3-Hydroxyanthranilate. 3-Hydroxy-L-kynurenine + H2O <=> 3-Hydroxyanthranilate + L-Alanine (R02668, EC 3.7.1.3). Catalysed by kynureninase: JHX88_13790, kynU (JHX88_16560).
  3-Hydroxyanthranilate => Cinnavalininate. 2 3-Hydroxyanthranilate + 4 Oxygen <=> Cinnavalininate + 2 Superoxide + 2 Hydrogen peroxide + 2 H+ (R02670, EC 1.11.1.21). Catalysed by catalase-peroxidase: katG (JHX88_21460).
  Indole-3-acetaldehyde => Indole-3-acetate. Indole-3-acetaldehyde + NAD+ + H2O <=> Indole-3-acetate + NADH + H+ (R02678, EC 1.2.1.3). Catalysed by aldehyde dehydrogenase (NAD+): JHX88_04750, JHX88_13840, JHX88_17315, JHX88_18995, JHX88_19580.
  (Indol-3-yl)acetamide => Indole-3-acetate. (Indol-3-yl)acetamide + H2O <=> Indole-3-acetate + Ammonia (R03096, EC 3.5.1.4). Catalysed by amidase: JHX88_06315.
  3-Indoleacetonitrile => (Indol-3-yl)acetamide. (Indol-3-yl)acetamide <=> 3-Indoleacetonitrile + H2O (R04020, EC 4.2.1.84). Catalysed by nitrile hydratase subunit alpha: nthA (JHX88_12315); nitrile hydratase subunit beta: nthB (JHX88_12310).
  L-Formylkynurenine => Formylanthranilate. L-Formylkynurenine + H2O <=> Formylanthranilate + L-Alanine (R03936, EC 3.7.1.3). Catalysed by kynureninase: JHX88_13790, kynU.
  L-Kynurenine => Anthranilate. L-Kynurenine + H2O <=> Anthranilate + L-Alanine (R00987, EC 3.7.1.3). Catalysed by kynureninase: JHX88_13790, kynU.
  2-Oxoadipate => Glutaryl-CoA. 2-Oxoadipate + CoA + NAD+ <=> Glutaryl-CoA + CO2 + NADH + H+ (R01933, EC 1.2.1.-). Catalysed by dihydrolipoyl dehydrogenase: lpdA (JHX88_10845), lpdA (JHX88_13600), lpdA (JHX88_14170); 2-oxoglutarate dehydrogenase E2 component (dihydrolipoamide succinyltransferase): odhB (JHX88_13580).
  Glutaryl-CoA => Crotonoyl-CoA. Glutaryl-CoA + Electron-transferring flavoprotein <=> Crotonoyl-CoA + Reduced electron-transferring flavoprotein + CO2 (R02488, EC 1.3.8.6). Catalysed by glutaryl-CoA dehydrogenase: JHX88_03490.
  Crotonoyl-CoA => (S)-3-Hydroxybutanoyl-CoA. (S)-3-Hydroxybutanoyl-CoA <=> Crotonoyl-CoA + H2O (R03026, EC 4.2.1.17). Catalysed by 3-hydroxyacyl-CoA dehydrogenase / enoyl-CoA hydratase / 3-hydroxybutyryl-CoA epimerase: JHX88_01005.
  (S)-3-Hydroxybutanoyl-CoA => Acetoacetyl-CoA. (S)-3-Hydroxybutanoyl-CoA + NAD+ <=> Acetoacetyl-CoA + NADH + H+ (R01975, EC 1.1.1.35). Catalysed by 3-hydroxyacyl-CoA dehydrogenase / enoyl-CoA hydratase / 3-hydroxybutyryl-CoA epimerase: JHX88_01005.
  Acetoacetyl-CoA => Acetyl-CoA. 2 Acetyl-CoA <=> CoA + Acetoacetyl-CoA (R00238, EC 2.3.1.9). Catalysed by acetyl-CoA C-acetyltransferase: JHX88_01010, JHX88_01605, JHX88_13275, JHX88_13980, JHX88_18880, JHX88_19975.
  5-Hydroxyindoleacetaldehyde => 5-Hydroxyindoleacetate. 5-Hydroxyindoleacetaldehyde + NAD+ + H2O <=> 5-Hydroxyindoleacetate + H+ + NADH (R04903, EC 1.2.1.3). Catalysed by aldehyde dehydrogenase (NAD+): JHX88_04750, JHX88_13840, JHX88_17315, JHX88_18995, JHX88_19580.
